Solute transport > carrier-mediated transport > IT superfamily > DASS family
Triticum turgidum, MapMan bin assignment (PLAZA 5.0)

Identifier: 24.2.7.1
Parent bin: Solute transport > carrier-mediated transport > IT superfamily
Child terms with annotated genes: Solute transport > carrier-mediated transport > IT superfamily > DASS family > di-/tricarboxylate transporter (TDT) (8); Solute transport > carrier-mediated transport > IT superfamily > DASS family > dicarboxylate:malate antiporter (DIT) (6)

Solute transport > carrier-mediated transport > IT superfamily > DASS family > di-/tricarboxylate transporter (TDT) (8):
TRITD3Av1G089290, TRITD3Bv1G091990, TRITD5Av1G159080, TRITD5Bv1G148370, TRITD5Bv1G148570, TRITD5Bv1G151270, TRITD7Av1G090580, TRITD7Bv1G069640

Solute transport > carrier-mediated transport > IT superfamily > DASS family > dicarboxylate:malate antiporter (DIT) (6):
TRITD5Av1G057270, TRITD5Av1G152610, TRITD5Bv1G051180, TRITD5Bv1G141700, TRITD7Av1G128400, TRITD7Bv1G112450
